AGORA2 Selenomonas infelix ATCC 43532: genome-scale metabolic model of Selenomonas infelix ATCC 43532 (version 2.01)
AGORA2 reconstructs the metabolism of human-associated microbes: drafts from KBase/ModelSEED refined with the DEMETER pipeline (Heinken et al. 2023, PMID 36658342).

The model has 1124 reactions, 1059 metabolites and 492 genes. Metabolites by compartment: cytosol 835, extracellular space 112, periplasm 112.

Subsystems (reactions, genes):
- Transport, periplasmatic: 229, 0
- Exchange/demand reaction: 121, 104
- Fatty acid synthesis: 110, 8
- Glycerophospholipid metabolism: 91, 9
- Cell wall biosynthesis: 39, 20
- Nucleotide interconversion: 38, 18
- Lipopolysaccharide biosynthesis: 30, 14
- Glycolysis/gluconeogenesis: 27, 21
- Vitamin B12 metabolism: 24, 13
- Valine, leucine, and isoleucine metabolism: 20, 12
- Folate metabolism: 20, 13
- Peptide metabolism: 18, 3
- Citric acid cycle: 17, 15
- Methionine and cysteine metabolism: 16, 12
- Reactions with no subsystem: 16, 4
- Aminosugar metabolism: 15, 18
- Arginine and proline metabolism: 14, 16
- Terpenoid backbone biosynthesis: 14, 9
- Pyruvate metabolism: 13, 11
- Ubiquinone and other terpenoid-quinone biosynthesis: 13, 0
- Pyrimidine synthesis: 13, 14
- Purine synthesis: 11, 10
- Vitamin B2 metabolism: 11, 7
- Glycine, serine, alanine, and threonine metabolism: 11, 17
- Phenylalanine metabolism: 11, 13
- Pentose phosphate pathway: 11, 14
- Histidine metabolism: 10, 11
- NAD metabolism: 10, 7
- Starch and sucrose metabolism: 9, 6
- Fructose and mannose metabolism: 9, 12
- Glyoxylate and dicarboxylate metabolism: 8, 9
- Vitamin B6 metabolism: 7, 5
- Purine catabolism: 7, 3
- CoA synthesis: 7, 5
- Alanine and aspartate metabolism: 7, 7
- Tryptophan metabolism: 7, 6
- Pyrimidine catabolism: 7, 5
- Propanoate metabolism: 6, 4
- Galactose metabolism: 6, 9
- Thiamine metabolism: 6, 5
- Urea cycle: 5, 5
- Heme synthesis: 5, 5
- Glutamate metabolism: 5, 5
- Nucleotide salvage pathway: 4, 4
- Biotin metabolism: 4, 4
- Lysine metabolism: 4, 4
- Cholesterol metabolism: 4, 3
- Plant polysaccharide degradation: 4, 2
- Pentose and glucuronate interconversions: 3, 3
- Fatty acid oxidation: 3, 4
- Tyrosine metabolism: 3, 4
- Glutathione metabolism: 2, 3
- Nucleotide sugar metabolism: 2, 3
- tRNA Charging: 2, 2
- Unassigned: 2, 3
- Carbon fixation pathways in prokaryotes: 1, 1
- Aminobenzoate degradation: 1, 1
- Methane metabolism: 1, 1
- Phosphonate and phosphinate metabolism: 1, 1
- Drug metabolism: 1, 1
- Heparan sulfate degradation: 1, 1
- Tetrahydrobiopterin metabolism: 1, 2
- Miscellaneous: 1, 1
- Butanoate metabolism: 1, 1
- Nitrogen metabolism: 1, 1
- Oxidative phosphorylation: 1, 1
- Others: 1, 1
- Sulfur metabolism: 1, 2